Protein modification > phosphorylation > TKL protein kinase superfamily > receptor-like protein kinase (RLCK-Os)
Brachypodium distachyon, MapMan bin assignment (PLAZA 5.0)

Identifier: 18.4.1.45
Parent bin: Protein modification > phosphorylation > TKL protein kinase superfamily

Genes assigned to this bin (7):
LOC106865582, LOC100845301, LOC100832340, Bradi1g58166, LOC100828760, LOC100844219, LOC100830280
